# Polymyxin Resistance (PW500139)

Organism: Alistipes putredinis DSM 17216
Category: Metabolic
Propagated by homology from PW002052

## Summary
UDP-glucuronic acid compound undergoes a NAD dependent reaction through a bifunctional polymyxin resistance protein to produce UDP-Beta-L-threo-pentapyranos-4-ulose. This compound then reacts with L-glutamic acid through a UDP-4-amino-4-deoxy-L-arabinose--oxoglutarate aminotransferase to produce an oxoglutaric acid and UDP-4-amino-4-deoxy-beta-L-arabinopyranose The latter compound interacts with a N10-formyl-tetrahydrofolate through a bifunctional polymyxin resistance protein ArnA, resulting in a tetrahydrofolate, a hydrogen ion and a UDP-4-deoxy-4-formamido-beta-L-arabinopyranose, which in turn reacts with a product of the methylerythritol phosphate and polysoprenoid biosynthesis pathway, di-trans,octa-cis-undecaprenyl phosphate to produce a 4-deoxy-4-formamido-alpha-L-arabinopyranosyl ditrans, octacis-undecaprenyl phosphate. The compound 4-deoxy-4-formamido-alpha-L-arabinopyranosyl ditrans, octacis-undecaprenyl phosphate hypothetically reacts with water and results in the release of a formic acid and 4-amino-4-deoxy-α-L-arabinopyranosyl ditrans,octacis-undecaprenyl phosphate which in turn reacts with a KDO2-lipid A through a 4-amino-4-deoxy-L-arabinose transferase resulting in the release of a di-trans,octa-cis-undecaprenyl phosphate and a L-Ara4N-modified KDO2-Lipid A

## Reactions among these elements
1. 4-deoxy-4-formamido-α-L-arabinopyranosyl ditrans,octacis-undecaprenyl phosphate + Water => 4-Amino-4-deoxy-α-L-arabinopyranosyl di-trans,octa-cis-undecaprenyl phosphate + Formic acid

## Proteins
Methionyl-tRNA formyltransferase; Aminotransferase; Transporter

## Genes in the diagram
fmt, ALIPUT_01704, ALIPUT_01753, ALIPUT_01121

## Compounds and other labels in the diagram
(KDO)2-lipid A; 10-Formyltetrahydrofolate; 4-Amino-4-deoxy-α-L-arabinopyranosyl di-trans,octa-cis-undecaprenyl phosphate; 4-deoxy-4-formamido-α-L-arabinopyranosyl ditrans,octacis-undecaprenyl phosphate; Carbon dioxide; di-trans,octa-cis-undecaprenyl diphosphate; di-trans,octa-cis-undecaprenyl phosphate; Formic acid; Hydrogen Ion; L-Ara4N-modified KDO2-Lipid A; L-Glutamic acid; NAD; NADH; Oxoglutaric acid; Protein; Tetrahydrofolate; UDP-4-amino-4-deoxy-β-L-arabinopyranose; UDP-4-deoxy-4-formamido-β-L-arabinopyranose; UDP-β-L-Threo-pentapyranos-4-ulose; Uridine diphosphate glucuronic acid; Water